# Pyrimidine metabolism - Cellulophaga algicola
KEGG pathway cao00240
Organism: Cellulophaga algicola (Prokaryotes > Bacteria > Bacteroidota > Cellulophaga)
Derived from the reference map by orthology, which does not show that the pathway is active here.
Class: Metabolism > Nucleotide metabolism

Pyrimidine ribonucleotide biosynthesis, UMP => UDP/UTP,CDP/CTP (module M00052, complete in this genome):
1) UMP <=> UDP. ATP + UMP <=> ADP + UDP (R00158, EC 2.7.4.22). Catalysed by uridylate kinase: Celal_2042.
2) UDP <=> UTP. ATP + UDP <=> ADP + UTP (R00156, EC 2.7.4.6). Catalysed by nucleoside-diphosphate kinase: Celal_2758.
3) UTP => CTP. ATP + UTP + Ammonia <=> ADP + Orthophosphate + CTP (R00571, EC 6.3.4.2). Catalysed by CTP synthase: Celal_2633. Alternatively: ATP + UTP + L-Glutamine + H2O <=> ADP + Orthophosphate + CTP + L-Glutamate (R00573, EC 6.3.4.2). Catalysed by CTP synthase: Celal_2633.
4) CTP <=> CDP. ATP + CDP <=> ADP + CTP (R00570, EC 2.7.4.6). Catalysed by nucleoside-diphosphate kinase: Celal_2758.

Deoxyribonucleotide biosynthesis, ADP/GDP/CDP/UDP => dATP/dGTP/dCTP/dUTP (module M00053, complete in this genome):
1) ADP => dADP. dADP + Thioredoxin disulfide + H2O <=> Thioredoxin + ADP (R02017, EC 1.17.4.1). Catalysed by ribonucleoside-diphosphate reductase alpha chain: Celal_3217, Celal_1738; ribonucleoside-diphosphate reductase beta chain: Celal_3216, Celal_1737.
2) dADP => dATP. ATP + dADP <=> ADP + dATP (R01137, EC 2.7.4.6). Catalysed by nucleoside-diphosphate kinase: Celal_2758.
3) New starting compound: GDP => dGDP. dGDP + Thioredoxin disulfide + H2O <=> GDP + Thioredoxin (R02019, EC 1.17.4.1). Catalysed by ribonucleoside-diphosphate reductase alpha chain: Celal_3217, Celal_1738; ribonucleoside-diphosphate reductase beta chain: Celal_3216, Celal_1737.
4) dGDP => dGTP. ATP + dGDP <=> ADP + dGTP (R01857, EC 2.7.4.6). Catalysed by nucleoside-diphosphate kinase: Celal_2758.
5) New starting compound: CDP => dCDP. dCDP + Thioredoxin disulfide + H2O <=> Thioredoxin + CDP (R02024, EC 1.17.4.1). Catalysed by ribonucleoside-diphosphate reductase alpha chain: Celal_3217, Celal_1738; ribonucleoside-diphosphate reductase beta chain: Celal_3216, Celal_1737.
6) dCDP <=> dCTP. ATP + dCDP <=> ADP + dCTP (R02326, EC 2.7.4.6). Catalysed by nucleoside-diphosphate kinase: Celal_2758.
7) New starting compound: UDP => dUDP. dUDP + Thioredoxin disulfide + H2O <=> Thioredoxin + UDP (R02018, EC 1.17.4.1). Catalysed by ribonucleoside-diphosphate reductase alpha chain: Celal_3217, Celal_1738; ribonucleoside-diphosphate reductase beta chain: Celal_3216, Celal_1737.
8) dUDP <=> dUTP. ATP + dUDP <=> ADP + dUTP (R02331, EC 2.7.4.6). Catalysed by nucleoside-diphosphate kinase: Celal_2758.

De novo pyrimidine biosynthesis, glutamine (+ PRPP) => UMP (module M00051, partly present):
1) L-Glutamine => Carbamoyl phosphate. 2 ATP + L-Glutamine + HCO3- + H2O <=> 2 ADP + Orthophosphate + L-Glutamate + Carbamoyl phosphate (R00575, EC 6.3.5.5). Catalysed by carbamoyl-phosphate synthase large subunit: Celal_0080; carbamoyl-phosphate synthase small subunit: Celal_0598.
2) Carbamoyl phosphate => N-Carbamoyl-L-aspartate. Carbamoyl phosphate + L-Aspartate <=> Orthophosphate + N-Carbamoyl-L-aspartate (R01397, EC 2.1.3.2). Catalysed by aspartate carbamoyltransferase catalytic subunit: Celal_2887.
3) N-Carbamoyl-L-aspartate <=> (S)-Dihydroorotate. (S)-Dihydroorotate + H2O <=> N-Carbamoyl-L-aspartate (R01993, EC 3.5.2.3). Catalysed by dihydroorotase: Celal_1024, Celal_3467.
4) (S)-Dihydroorotate <=> Orotate. (S)-Dihydroorotate + Quinone <=> Orotate + Hydroquinone (R01868, EC 1.3.5.2). Catalysed by dihydroorotate dehydrogenase: Celal_0345.
5) Orotate + 5-Phospho-alpha-D-ribose 1-diphosphate <=> Orotidine 5'-phosphate. Orotidine 5'-phosphate + Diphosphate <=> Orotate + 5-Phospho-alpha-D-ribose 1-diphosphate (R01870, EC 2.4.2.10). Catalysed by orotate phosphoribosyltransferase: Celal_2329.
6) Orotidine 5'-phosphate => UMP. Orotidine 5'-phosphate <=> UMP + CO2 (R00965, EC 4.1.1.23). Catalysed by orotidine-5'-phosphate decarboxylase: Celal_0396.

Pyrimidine deoxyribonucleotide biosynthesis, UDP => dTTP (module M00938, partly present):
1) UDP => dUDP. Reaction R02018 (Celal_3217, Celal_1738, Celal_3216, Celal_1737), as in step 7 of module M00053.
2) dUDP <=> dUTP. Reaction R02331 (Celal_2758), as in step 8 of module M00053.
3) dUTP => dUMP. dUTP + H2O <=> dUMP + Diphosphate (R02100, EC 3.6.1.23). Catalysed by dUTP diphosphatase: Celal_1533.
4) dUMP => dTMP. dUMP + 5,10-Methylenetetrahydrofolate <=> Dihydrofolate + dTMP (R02101, EC 2.1.1.45). Catalysed by thymidylate synthase: Celal_2147.
5) dTMP => dTDP. Reaction R02094. No gene is listed for this step.
6) dTDP <=> dTTP. ATP + dTDP <=> ADP + dTTP (R02093, EC 2.7.4.6). Catalysed by nucleoside-diphosphate kinase: Celal_2758.

Further reactions:
3-Oxopropanoate => 3-Hydroxypropanoate. 3-Hydroxypropanoate + NADP+ <=> 3-Oxopropanoate + NADPH + H+ (R09289, EC 1.1.1.-). Catalysed by 3-hydroxy acid dehydrogenase / malonic semialdehyde reductase: Celal_1238.
Uracil => UMP. UMP + Diphosphate <=> Uracil + 5-Phospho-alpha-D-ribose 1-diphosphate (R00966, EC 2.4.2.9). Catalysed by uracil phosphoribosyltransferase: Celal_2818; pyrimidine operon attenuation protein / uracil phosphoribosyltransferase: Celal_2886, Celal_2537.
UMP => Uridine. UMP + H2O <=> Uridine + Orthophosphate (R00963, EC 3.1.3.5). Catalysed by 5'-nucleotidase: Celal_4271; 5'/3'-nucleotidase: Celal_0912.
Uridine => UMP. ATP + Uridine <=> ADP + UMP (R00964, EC 2.7.1.48). Catalysed by uridine kinase: Celal_2781.
Uridine => UMP. UTP + Uridine <=> UDP + UMP (R00967). Catalysed by uridine kinase: Celal_2781.
Uridine => UMP. GTP + Uridine <=> GDP + UMP (R00968, EC 2.7.1.48). Catalysed by uridine kinase: Celal_2781.
Uridine => UMP. ITP + Uridine <=> IDP + UMP (R00970). Catalysed by uridine kinase: Celal_2781.
Uridine <=> Uracil. Uridine + Orthophosphate <=> Uracil + alpha-D-Ribose 1-phosphate (R01876, EC 2.4.2.2, 2.4.2.3). Catalysed by uridine phosphorylase: Celal_3831; purine/pyrimidine-nucleoside phosphorylase: Celal_3795.
Uridine => UMP. dGTP + Uridine <=> dGDP + UMP (R01880). Catalysed by uridine kinase: Celal_2781.
Uridine => UMP. dTTP + Uridine <=> dTDP + UMP (R02097). Catalysed by uridine kinase: Celal_2781.
Uridine => UMP. dCTP + Uridine <=> dCDP + UMP (R02327). Catalysed by uridine kinase: Celal_2781.
Uridine => UMP. dUTP + Uridine <=> dUDP + UMP (R02332). Catalysed by uridine kinase: Celal_2781.
dUMP => Deoxyuridine. dUMP + H2O <=> Deoxyuridine + Orthophosphate (R02102, EC 3.1.3.5). Catalysed by 5'-nucleotidase: Celal_4271; 5'/3'-nucleotidase: Celal_0912.
Deoxyuridine => dUMP. ATP + Deoxyuridine <=> ADP + dUMP (R02099, EC 2.7.1.21). Catalysed by thymidine kinase: Celal_1321.
Deoxyuridine <=> Uracil. Deoxyuridine + Orthophosphate <=> Uracil + 2-Deoxy-D-ribose 1-phosphate (R02484, EC 2.4.2.3). Catalysed by uridine phosphorylase: Celal_3831.
dTMP => Thymidine. dTMP + H2O <=> Thymidine + Orthophosphate (R01569, EC 3.1.3.5). Catalysed by 5'-nucleotidase: Celal_4271; 5'/3'-nucleotidase: Celal_0912.
Thymidine => dTMP. ATP + Thymidine <=> ADP + dTMP (R01567, EC 2.7.1.21). Catalysed by thymidine kinase: Celal_1321.
Thymidine <=> Thymine + 2-Deoxy-D-ribose 1-phosphate. Thymidine + Orthophosphate <=> Thymine + 2-Deoxy-D-ribose 1-phosphate (R01570, EC 2.4.2.2). Catalysed by purine/pyrimidine-nucleoside phosphorylase: Celal_3795.
dTTP => dTMP. dTTP + H2O <=> dTMP + Diphosphate (R11323, EC 3.6.1.-). Catalysed by nucleoside triphosphate pyrophosphatase: Celal_3369.
UTP => UMP. UTP + H2O <=> UMP + Diphosphate (R00662, EC 3.6.1.-). Catalysed by nucleoside triphosphate pyrophosphatase: Celal_3369.
CTP => CMP. CTP + H2O <=> CMP + Diphosphate (R00515, EC 3.6.1.-). Catalysed by nucleoside triphosphate pyrophosphatase: Celal_3369.
Cytosine <=> Cytidine. Cytidine + Orthophosphate <=> Cytosine + alpha-D-Ribose 1-phosphate (R02296, EC 2.4.2.2). Catalysed by purine/pyrimidine-nucleoside phosphorylase: Celal_3795.
Cytidine => CMP. ATP + Cytidine <=> ADP + CMP (R00513, EC 2.7.1.48). Catalysed by uridine kinase: Celal_2781.
CMP => Cytidine. CMP + H2O <=> Cytidine + Orthophosphate (R00511, EC 3.1.3.5). Catalysed by 5'-nucleotidase: Celal_4271; 5'/3'-nucleotidase: Celal_0912.
Cytidine => CMP. UTP + Cytidine <=> UDP + CMP (R00516). Catalysed by uridine kinase: Celal_2781.
CMP <=> CDP. ATP + CMP <=> ADP + CDP (R00512, EC 2.7.4.25). Catalysed by CMP/dCMP kinase: Celal_2883.
dCMP => dUMP. dCMP + H2O <=> dUMP + Ammonia (R01663, EC 3.5.4.12). Catalysed by dCMP deaminase: Celal_1728.
dCMP => Deoxycytidine. dCMP + H2O <=> Deoxycytidine + Orthophosphate (R01664, EC 3.1.3.5). Catalysed by 5'-nucleotidase: Celal_4271; 5'/3'-nucleotidase: Celal_0912.
Deoxycytidine => dCMP. ATP + Deoxycytidine <=> ADP + dCMP (R01666, EC 2.7.1.74). Catalysed by deoxyadenosine/deoxycytidine kinase: Celal_2157.
dCMP <=> dCDP. ATP + dCMP <=> ADP + dCDP (R01665, EC 2.7.4.25). Catalysed by CMP/dCMP kinase: Celal_2883.
2'-Deoxy-5-hydroxymethylcytidine-5'-diphosphate => 2'-Deoxy-5-hydroxymethylcytidine-5'-triphosphate. 2'-Deoxy-5-hydroxymethylcytidine-5'-diphosphate + ATP <=> 2'-Deoxy-5-hydroxymethylcytidine-5'-triphosphate + ADP (R00139, EC 2.7.4.6). Catalysed by nucleoside-diphosphate kinase: Celal_2758.
Deoxycytidine => Deoxyuridine. Deoxycytidine + H2O <=> Deoxyuridine + Ammonia (R02485, EC 3.5.4.5). Catalysed by cytidine deaminase: Celal_0749.
Cytidine => CMP. GTP + Cytidine <=> GDP + CMP (R00517, EC 2.7.1.48). Catalysed by uridine kinase: Celal_2781.
Cytidine => CMP. dATP + Cytidine <=> dADP + CMP (R01548). Catalysed by uridine kinase: Celal_2781.
Cytidine => Uridine. Cytidine + H2O <=> Uridine + Ammonia (R01878, EC 3.5.4.5). Catalysed by cytidine deaminase: Celal_0749.
Cytidine => CMP. dGTP + Cytidine <=> dGDP + CMP (R02091). Catalysed by uridine kinase: Celal_2781.
Cytidine => CMP. dCTP + Cytidine <=> dCDP + CMP (R02371). Catalysed by uridine kinase: Celal_2781.
Cytidine => CMP. dUTP + Cytidine <=> dUDP + CMP (R02372). Catalysed by uridine kinase: Celal_2781.
3'-UMP => Uridine. 3'-UMP + H2O <=> Uridine + Orthophosphate (R01877, EC 3.1.3.6). Catalysed by 5'/3'-nucleotidase: Celal_0912.
3'-CMP => Cytidine. 3'-CMP + H2O <=> Cytidine + Orthophosphate (R02370, EC 3.1.3.6). Catalysed by 5'/3'-nucleotidase: Celal_0912.

Modules complete in this genome:
Pyrimidine ribonucleotide biosynthesis, UMP => UDP/UTP,CDP/CTP (M00052)
Deoxyribonucleotide biosynthesis, ADP/GDP/CDP/UDP => dATP/dGTP/dCTP/dUTP (M00053)
